AGORA2 Alloscardovia omnicolens F0580: Propanoate metabolism
Organism: Alloscardovia omnicolens F0580
4 reactions and 6 genes.

1. Acetoacetyl Coenzyme A:Acetate Coa-Transferase (AACOAT), EC 6.2.1.16
   Acetoacetate + ATP + Coenzyme A => Acetoacetyl-CoA + AMP + Diphosphate  (cytosol)
   Genes: (HMPREF9244_RS02485 or HMPREF9244_RS05840 or HMPREF9244_RS05395) and unknown gene

2. 2-Oxobutanoate formate lyase (OBTFL), EC 2.3.1.54
   2-Oxobutanoate + Coenzyme A => Formate + Propanoyl-CoA  (cytosol)
   Genes: HMPREF9244_RS05915

3. Phosphate acetyltransferase (PTA2), EC 2.3.1.8
   hydrogenphosphate + Propanoyl-CoA => Coenzyme A + Propanoyl phosphate  (cytosol)
   Genes: HMPREF9244_RS06175

4. Propionate kinase (PPAKr), EC 2.7.2.1
   ADP + Propanoyl phosphate <=> ATP + Propionate  (cytosol)
   Genes: HMPREF9244_RS06170